Pathway: Sulfur metabolism - Vibrio gazogenes
KEGG pathway vga00920
Organism: Vibrio gazogenes (Prokaryotes > Bacteria > other Gammaproteobacteria > Vibrio)
Projected from a reference pathway through KEGG orthologs, so not all of it need apply to this organism.
Class: Metabolism > Energy metabolism

Sulfur is an essential element for life and the metabolism of organic sulfur compounds plays an important role in the global sulfur cycle. Sulfur occurs in various oxidation states ranging from +6 in sulfate to -2 in sulfide (H2S). Sulfate reduction can occur in both an energy consuming assimilatory pathway and an energy producing dissimilatory pathway. The assimilatory pathway, which is found in a wide range of organisms, produces reduced sulfur compounds for the biosynthesis of S-containing amino acids and does not lead to direct excretion of sulfide. In the dissimilatory pathway, which is restricted to obligatory anaerobic bacterial and archaeal lineages, sulfate (or sulfur) is the terminal electron acceptor of the respiratory chain producing large quantities of inorganic sulfide. Both pathways start from the activation of sulfate by reaction with ATP to form adenylyl sulfate (APS). In the assimilatory pathway APS is converted to 3'-phosphoadenylyl sulfate (PAPS) and then reduced to sulfite, and sulfite is further reduced to sulfide by the assimilatory sulfite reductase. In the dissimilatory pathway APS is directly reduced to sulfite, and sulfite is further reduced to sulfide by the dissimilatory sulfite reductase. The capacity for oxidation of sulfur is quite widespread among bacteria and archaea, comprising phototrophs and chemolithoautotrophs. The SOX (sulfur-oxidation) system is a well-known sulfur oxidation pathway and is found in both photosynthetic and non-photosynthetic sulfur-oxidizing bacteria. Green sulfur bacteria and purple sulfur bacteria carry out anoxygenic photosynthesis with reduced sulfur compounds such as sulfide and elemental sulfur, as well as thiosulfate (in some species with the SOX system), as the electron donor for photoautotrophic growth. In some chemolithoautotrophic sulfur oxidizers (such as Thiobacillus denitrificans), it has been suggested that dissimilatory sulfur reduction enzymes operate in the reverse direction, forming a sulfur oxidation pathway from sulfite to APS and then to sulfate.

## Assimilatory sulfate reduction, sulfate => H2S (module M00176, complete in this genome)
(1) Sulfate <=> Adenylyl sulfate. ATP + Sulfate <=> Diphosphate + Adenylyl sulfate (R00529, EC 2.7.7.4). Catalysed by sulfate adenylyltransferase subunit 1: BSQ33_10750; sulfate adenylyltransferase subunit 2: BSQ33_10745.
(2) Adenylyl sulfate => 3'-Phosphoadenylyl sulfate. ATP + Adenylyl sulfate <=> ADP + 3'-Phosphoadenylyl sulfate (R00509, EC 2.7.1.25). Catalysed by adenylylsulfate kinase: BSQ33_10760.
(3) 3'-Phosphoadenylyl sulfate => Sulfite. Thioredoxin + 3'-Phosphoadenylyl sulfate <=> Thioredoxin disulfide + Sulfite + Adenosine 3',5'-bisphosphate (R02021, EC 1.8.4.8). Catalysed by phosphoadenosine phosphosulfate reductase: BSQ33_06910.
(4) Sulfite <=> Hydrogen sulfide. Hydrogen sulfide + 3 NADP+ + 3 H2O <=> Sulfite + 3 NADPH + 3 H+ (R00858, EC 1.8.1.2). Catalysed by sulfite reductase (NADPH) flavoprotein alpha-component: BSQ33_06920; sulfite reductase (NADPH) hemoprotein beta-component: BSQ33_06915.

## Cysteine biosynthesis, serine => cysteine (module M00021, complete in this genome)
(1) L-Serine => O-Acetyl-L-serine. L-Serine + Acetyl-CoA <=> O-Acetyl-L-serine + CoA (R00586, EC 2.3.1.30). Catalysed by serine O-acetyltransferase: BSQ33_03345, BSQ33_11960, BSQ33_10260.
(2) O-Acetyl-L-serine + Hydrogen sulfide => L-Cysteine. O-Acetyl-L-serine + Hydrogen sulfide <=> L-Cysteine + Acetate (R00897, EC 2.5.1.47). Catalysed by cysteine synthase: BSQ33_03335, BSQ33_13695.

## Further reactions
  3'-Phosphoadenylyl sulfate => Adenylyl sulfate. 3'-Phosphoadenylyl sulfate + H2O <=> Adenylyl sulfate + Orthophosphate (R00508, EC 3.1.3.7). Catalysed by 3'(2'), 5'-bisphosphate nucleotidase: BSQ33_07580.
  O-Succinyl-L-homoserine + Hydrogen sulfide => Succinate + L-Homocysteine. O-Succinyl-L-homoserine + Hydrogen sulfide <=> L-Homocysteine + Succinate (R01288, EC 2.5.1.48). Catalysed by cystathionine gamma-synthase: BSQ33_10110.
  Hydrogen sulfide => Polysulfide. n Hydrogen sulfide + n Quinone <=> Polysulfide + n Hydroquinone (R10152, EC 1.8.5.4). Catalysed by sulfide:quinone oxidoreductase: BSQ33_10380.
  Thiosulfate => Sulfite. Thiosulfate + Cyanide ion <=> Sulfite + Thiocyanate (R01931, EC 2.8.1.1). Catalysed by thiosulfate/3-mercaptopyruvate sulfurtransferase: BSQ33_17570; thiosulfate sulfurtransferase: BSQ33_08100.
  L-Homoserine => O-Succinyl-L-homoserine. Succinyl-CoA + L-Homoserine <=> CoA + O-Succinyl-L-homoserine (R01777, EC 2.3.1.46). Catalysed by homoserine O-succinyltransferase/O-acetyltransferase: BSQ33_02150.

## Compounds on the reference map, across all species
Acetate; Succinate; 3'-Phosphoadenylyl sulfate; Adenosine 3',5'-bisphosphate; Sulfate; L-Serine; Acetaldehyde; Sulfur; Sulfite; L-Cysteine; L-Homocysteine; Adenylyl sulfate; Taurine; L-Homoserine; Hydrogen sulfide; Thiosulfate; Methanethiol; Dimethyl sulfide; O-Acetyl-L-serine; O-Succinyl-L-homoserine; Trithionate; Tetrathionate; 2-(Methylthio)ethanesulfonate; S,S-Dimethyl-beta-propiothetin; 3-(Methylthio)propanoate; Dimethyl sulfone; Dimethyl sulfoxide; Methanesulfonic acid; Alkanesulfonate; S-Sulfanylglutathione; Polysulfide; 3-(Methylthio)propanoyl-CoA; 3-(Methylthio)acryloyl-CoA; Protein-trisulfide

## Modules complete in this genome
  Cysteine biosynthesis, serine => cysteine (M00021)
  Assimilatory sulfate reduction, sulfate => H2S (M00176)

## Related pathways
  Glycine, serine and threonine metabolism; Cysteine and methionine metabolism; Methane metabolism; Other carbon fixation pathways
